# Photosynthesis > photophosphorylation > photosystem II > assembly > membrane fusion protein (VIPP)

Organism: Tarenaya hassleriana
Source: MapMan bin assignment (PLAZA 5.0)

Genes assigned to this bin (1):
- THA.LOC104805702

Identifier: 1.1.1.3.24
Parent bin: Photosynthesis > photophosphorylation > photosystem II > assembly
